# Aminoacyl-tRNA biosynthesis - Streptomyces finlayi
KEGG pathway sfiy00970
Organism: Streptomyces finlayi (Prokaryotes > Bacteria > Actinomycetota > Streptomyces)
Genes are placed on KEGG's reference pathway by orthology. The organism may not use every step.
Class: Genetic Information Processing > Translation

## Reactions
  L-Tyrosine => L-Tyrosyl-tRNA(Tyr). ATP + L-Tyrosine + tRNA(Tyr) <=> AMP + Diphosphate + L-Tyrosyl-tRNA(Tyr) (R02918, EC 6.1.1.1). Catalysed by tyrosyl-tRNA synthetase: tyrS (F0344_19630), F0344_29270.
  L-Alanine => L-Alanyl-tRNA. ATP + L-Alanine + tRNA(Ala) <=> AMP + Diphosphate + L-Alanyl-tRNA (R03038, EC 6.1.1.7). Catalysed by alanyl-tRNA synthetase: alaS (F0344_31080).
  L-Arginine => L-Arginyl-tRNA(Arg). ATP + L-Arginine + tRNA(Arg) <=> AMP + Diphosphate + L-Arginyl-tRNA(Arg) (R03646, EC 6.1.1.19). Catalysed by arginyl-tRNA synthetase: F0344_10030, argS (F0344_20660).
  L-Asparaginyl-tRNA(Asn) => L-Aspartyl-tRNA(Asn). L-Asparaginyl-tRNA(Asn) + L-Glutamate + Orthophosphate + ADP <=> L-Aspartyl-tRNA(Asn) + L-Glutamine + ATP + H2O (R04212, EC 6.3.5.6). Catalysed by aspartyl-tRNA(Asn)/glutamyl-tRNA(Gln) amidotransferase subunit A: gatA (F0344_09315); aspartyl-tRNA(Asn)/glutamyl-tRNA(Gln) amidotransferase subunit B: gatB (F0344_09305); aspartyl-tRNA(Asn)/glutamyl-tRNA(Gln) amidotransferase subunit C: gatC (F0344_09320).
  L-Cysteine => L-Cysteinyl-tRNA(Cys). ATP + L-Cysteine + tRNA(Cys) <=> AMP + Diphosphate + L-Cysteinyl-tRNA(Cys) (R03650, EC 6.1.1.16). Catalysed by cysteinyl-tRNA synthetase: F0344_15635.
  Glutaminyl-tRNA => L-Glutamyl-tRNA(Gln). Glutaminyl-tRNA + L-Glutamate + Orthophosphate + ADP <=> L-Glutamyl-tRNA(Gln) + L-Glutamine + ATP + H2O (R03905, EC 6.3.5.7). Catalysed by aspartyl-tRNA(Asn)/glutamyl-tRNA(Gln) amidotransferase subunit A: gatA; aspartyl-tRNA(Asn)/glutamyl-tRNA(Gln) amidotransferase subunit B: gatB; aspartyl-tRNA(Asn)/glutamyl-tRNA(Gln) amidotransferase subunit C: gatC.
  Glycine => Glycyl-tRNA(Gly). ATP + Glycine + tRNA(Gly) <=> AMP + Diphosphate + Glycyl-tRNA(Gly) (R03654, EC 6.1.1.14). Catalysed by glycyl-tRNA synthetase: F0344_25400.
  L-Histidine => L-Histidyl-tRNA(His). ATP + L-Histidine + tRNA(His) <=> AMP + Diphosphate + L-Histidyl-tRNA(His) (R03655, EC 6.1.1.21). Catalysed by histidyl-tRNA synthetase: F0344_31035.
  L-Isoleucine => L-Isoleucyl-tRNA(Ile). ATP + L-Isoleucine + tRNA(Ile) <=> AMP + Diphosphate + L-Isoleucyl-tRNA(Ile) (R03656, EC 6.1.1.5). Catalysed by isoleucyl-tRNA synthetase: F0344_28000.
  L-Leucine => L-Leucyl-tRNA. ATP + L-Leucine + tRNA(Leu) <=> AMP + Diphosphate + L-Leucyl-tRNA (R03657, EC 6.1.1.4). Catalysed by leucyl-tRNA synthetase: F0344_25165.
  L-Lysine => L-Lysyl-tRNA. ATP + L-Lysine + tRNA(Lys) <=> AMP + Diphosphate + L-Lysyl-tRNA (R03658, EC 6.1.1.6). Catalysed by lysyl-tRNA synthetase, class I: F0344_20665.
  L-Methionine => L-Methionyl-tRNA. ATP + L-Methionine + tRNA(Met) <=> AMP + Diphosphate + L-Methionyl-tRNA (R03659, EC 6.1.1.10). Catalysed by methionyl-tRNA synthetase: F0344_18330, F0344_19240.
  L-Methionyl-tRNA + 10-Formyltetrahydrofolate <=> Tetrahydrofolate + N-Formylmethionyl-tRNA (R03940, EC 2.1.2.9). Catalysed by methionyl-tRNA formyltransferase: F0344_31215.
  L-Phenylalanine => L-Phenylalanyl-tRNA(Phe). ATP + L-Phenylalanine + tRNA(Phe) <=> AMP + Diphosphate + L-Phenylalanyl-tRNA(Phe) (R03660, EC 6.1.1.20). Catalysed by phenylalanyl-tRNA synthetase alpha chain: pheS (F0344_30495); phenylalanyl-tRNA synthetase beta chain: F0344_30500.
  L-Proline => L-Prolyl-tRNA(Pro). ATP + L-Proline + tRNA(Pro) <=> AMP + Diphosphate + L-Prolyl-tRNA(Pro) (R03661, EC 6.1.1.15). Catalysed by prolyl-tRNA synthetase: F0344_08450, F0344_24370.
  L-Serine => L-Seryl-tRNA(Ser). ATP + L-Serine + tRNA(Ser) <=> AMP + Diphosphate + L-Seryl-tRNA(Ser) (R03662, EC 6.1.1.11). Catalysed by seryl-tRNA synthetase: serS (F0344_16510), serS (F0344_17300).
  L-Threonine => L-Threonyl-tRNA(Thr). ATP + L-Threonine + tRNA(Thr) <=> AMP + Diphosphate + L-Threonyl-tRNA(Thr) (R03663, EC 6.1.1.3). Catalysed by threonyl-tRNA synthetase: F0344_30920.
  L-Tryptophan => L-Tryptophanyl-tRNA(Trp). ATP + L-Tryptophan + tRNA(Trp) <=> AMP + Diphosphate + L-Tryptophanyl-tRNA(Trp) (R03664, EC 6.1.1.2). Catalysed by tryptophanyl-tRNA synthetase: trpS (F0344_13290), trpS (F0344_18410).
  L-Valine => L-Valyl-tRNA(Val). ATP + L-Valine + tRNA(Val) <=> AMP + Diphosphate + L-Valyl-tRNA(Val) (R03665, EC 6.1.1.9). Catalysed by valyl-tRNA synthetase: F0344_24905.
  L-Aspartate => L-Aspartyl-tRNA(Asp). tRNA(Asp) + L-Aspartate + ATP <=> L-Aspartyl-tRNA(Asp) + Diphosphate + AMP (R05577, EC 6.1.1.12). Catalysed by aspartyl-tRNA synthetase: aspS (F0344_18320).
  L-Glutamate => L-Glutamyl-tRNA(Glu). tRNA(Glu) + L-Glutamate + ATP <=> L-Glutamyl-tRNA(Glu) + Diphosphate + AMP (R05578, EC 6.1.1.17). Catalysed by glutamyl-tRNA synthetase: F0344_09045.
  L-Serine => L-Seryl-tRNA(Sec). ATP + L-Serine + tRNA(Sec) <=> AMP + Diphosphate + L-Seryl-tRNA(Sec) (R08218, EC 6.1.1.11). Catalysed by seryl-tRNA synthetase: serS.

## Other genes on the map
  F0344_17880: tRNA-Ala [K14218]
  F0344_21435: tRNA-Ala [K14218]
  F0344_25140: tRNA-Ala [K14218]
  F0344_25150: tRNA-Ala [K14218]
  F0344_10040: tRNA-Arg [K14219]
  F0344_17095: tRNA-Arg [K14219]
  F0344_21120: tRNA-Arg [K14219]
  F0344_23825: tRNA-Arg [K14219]
  F0344_24550: tRNA-Arg [K14219]
  F0344_25585: tRNA-Asn [K14220]
  F0344_25590: tRNA-Asn [K14220]
  F0344_16285: tRNA-Asp [K14221]
  F0344_16315: tRNA-Asp [K14221]
  F0344_22765: tRNA-Cys [K14222]
  F0344_30825: tRNA-Cys [K14222]
  F0344_09020: tRNA-Gln [K14223]
  F0344_09035: tRNA-Gln [K14223]
  F0344_21755: tRNA-Gln [K14223]
  F0344_09015: tRNA-Glu [K14224]
  F0344_09025: tRNA-Glu [K14224]
  F0344_09030: tRNA-Glu [K14224]
  F0344_16280: tRNA-Glu [K14224]
  F0344_05235: tRNA-OTHER [K14225]
  F0344_16395: tRNA-Gly [K14225]
  F0344_16400: tRNA-Gly [K14225]
  F0344_16410: tRNA-Gly [K14225]
  F0344_18810: tRNA-Gly [K14225]
  F0344_24860: tRNA-Gly [K14225]
  F0344_30830: tRNA-Gly [K14225]
  F0344_23385: tRNA-His [K14226]
  F0344_17845: tRNA-Ile [K14227]
  F0344_03490: tRNA-Leu [K14228]
  F0344_18050: tRNA-Leu [K14228]
  F0344_21930: tRNA-Leu [K14228]
  F0344_22945: tRNA-Leu [K14228]
  F0344_28420: tRNA-Leu [K14228]
  F0344_30080: tRNA-Leu [K14228]
  F0344_16230: tRNA-Lys [K14229]
  F0344_23225: tRNA-Lys [K14229]
  F0344_23245: tRNA-Lys [K14229]
  F0344_23300: tRNA-Lys [K14229]
  F0344_10995: tRNA-Met [K14230]
  F0344_11005: tRNA-Met [K14230]
  F0344_14100: tRNA-Met [K14230]
  F0344_14635: tRNA-Met [K14230]
  F0344_16180: tRNA-Met [K14230]
  F0344_25595: tRNA-Ile [K14230]
  F0344_16290: tRNA-Phe [K14231]
  F0344_02455: tRNA-Pro [K14232]
  F0344_02550: tRNA-Pro [K14232]
  F0344_19360: tRNA-Pro [K14232]
  F0344_24865: tRNA-Pro [K14232]
  F0344_16445: tRNA-Ser [K14233]
  F0344_16830: tRNA-Ser [K14233]
  F0344_17100: tRNA-Ser [K14233]
  F0344_17215: tRNA-Ser [K14233]
  F0344_17310: tRNA-Ser [K14233]
  F0344_08245: tRNA-Thr [K14234]
  F0344_14105: tRNA-Thr [K14234]
  F0344_15605: tRNA-Thr [K14234]
  F0344_19590: tRNA-Thr [K14234]
  F0344_00660: tRNA-Trp [K14235]
  F0344_14055: tRNA-Trp [K14235]
  F0344_14120: tRNA-Tyr [K14236]
  F0344_26450: tRNA-Val [K14237]
  F0344_30810: tRNA-Val [K14237]
  F0344_30815: tRNA-Val [K14237]
  F0344_30820: tRNA-Val [K14237]
  F0344_30885: tRNA-Val [K14237]
  F0344_30900: tRNA-Val [K14237]
